AGORA2 Leuconostoc argentinum KCTC 3773: Glycerophospholipid metabolism
Organism: Leuconostoc argentinum KCTC 3773
108 reactions and 13 genes.
Reactions are grouped by the subsystem they have in other AGORA2 strains.

1. 14-methyl-hexa-decanoyl-ACP[acyl-carrier-protein] transferase (AIHPDCOATA), EC 2.3.1.180
   14-methyl-hexa-decanoyl-ACP + CoA <-> acyl carrier protein + fa12coa,Anteiso-C17:0 CoA Anteisoheptadecanoyl-CoA  (cytoplasm)
   Genes: g.28083.CDS.1397

2. 2-methylbutanoyl-CoA[acyl-carrier-protein] transferase (2MBCOATA), EC 2.3.1.180
   2-methylbutanoyl-CoA(4-) + acyl carrier protein <-> 2-methylbutanoyl-ACP,2-methylbutyryl-ACP + CoA  (cytoplasm)
   Genes: g.28083.CDS.1397

3. 12-methyl-tetra-decanoyl-ACP[acyl-carrier-protein] transferase (AIPDCOATA), EC 2.3.1.180
   12-methyl-tetra-decanoyl-ACP + CoA <-> acyl carrier protein + fa4coa,Anteiso-C15:0 CoA Anteisopentadecanoyl-CoA  (cytoplasm)
   Genes: g.28083.CDS.1397

4. 2-methylpropionyl-CoA[acyl-carrier-protein] transferase (IBCOATA), EC 2.3.1.180
   acyl carrier protein + isobutyryl-CoA(4-) <-> 2-methylpropionyl-ACP,isobutyryl-ACP + CoA  (cytoplasm)
   Genes: g.28083.CDS.1397

5. 14-methyl-pentadecanoyl-ACP[acyl-carrier-protein] transferase (IHDCOATA), EC 2.3.1.180
   14-methyl-pentadecanoyl-ACP + CoA <-> acyl carrier protein + fa6coa,Iso-C16:0 CoA Isohexadecanoyl-CoA  (cytoplasm)
   Genes: g.28083.CDS.1397

6. 15-methyl-hexa-decanoyl-ACP[acyl-carrier-protein] transferase (IHPDCOATA), EC 2.3.1.180
   15-methyl-hexa-decanoyl-ACP + CoA <-> acyl carrier protein + fa11coa, Iso-C17:0 CoA Isoheptadecanoyl-CoA  (cytoplasm)
   Genes: g.28083.CDS.1397

7. 13-methyl-tetra-decanoyl-ACP[acyl-carrier-protein] transferase (IPDCOATA), EC 2.3.1.180
   13-methyl-tetra-decanoyl-ACP + CoA <-> acyl carrier protein + fa3coa,Iso-C15:0 CoA Isopentadecanoyl-CoA  (cytoplasm)
   Genes: g.28083.CDS.1397

8. 12-methyl-tridecanoyl-ACP[acyl-carrier-protein] transferase (ITDCOATA), EC 2.3.1.180
   12-methyl-tridecanoyl-ACP + CoA <-> acyl carrier protein + fa1coa,Iso-C14:0 CoA Isotetradecanoyl-CoA  (cytoplasm)
   Genes: g.28083.CDS.1397

9. 3-methylbutanoyl-CoA[acyl-carrier-protein] transferase (IVCOATA), EC 2.3.1.180
   acyl carrier protein + Isovaleryl-CoA <-> 3-methylbutanoyl-ACP,isovaleryl-ACP + CoA  (cytoplasm)
   Genes: g.28083.CDS.1397

10. hexadecanoyl-ACP[acyl-carrier-protein] transferase (PMTCOATA), EC 2.3.1.180
   CoA + Palmitoyl-ACP (n-C16:0ACP) <-> acyl carrier protein + Palmitoyl-CoA (n-C16:0CoA)  (cytoplasm)
   Genes: g.28083.CDS.1397

11. stearyl-ACP[acyl-carrier-protein] transferase (STCOATA), EC 2.3.1.180
   CoA + Octadecanoyl-ACP (n-C18:0ACP) <-> acyl carrier protein + Stearoyl-CoA (n-C18:0CoA)  (cytoplasm)
   Genes: g.28083.CDS.1397

12. tetradecanoyl-ACP[acyl-carrier-protein] transferase (TDCOATA), EC 2.3.1.180
   CoA + Myristoyl-ACP (n-C14:0ACP) <-> acyl carrier protein + Tetradecanoyl-CoA (n-C14:0CoA)  (cytoplasm)
   Genes: g.28083.CDS.1397

13. isotetradecanoyl-glycerol-3-phosphate O-acyltransferase (G3PATI14), EC 2.3.1.15
   Glycerol 3-phosphate + H+ + fa1coa,Iso-C14:0 CoA Isotetradecanoyl-CoA -> 1-isotetradecanoyl-sn-glycerol 3-phosphate (12-methyl-tridecanoyl, iso-C14) + CoA  (cytoplasm)
   Genes: g.28083.CDS.1383 and g.28083.CDS.498

14. isopentadecanoyl-glycerol-3-phosphate O-acyltransferase (G3PATI15), EC 2.3.1.15
   Glycerol 3-phosphate + H+ + fa3coa,Iso-C15:0 CoA Isopentadecanoyl-CoA -> 1-isopentadecanoyl-sn-glycerol 3-phosphate (13-methyl-tetradecanoyl, iso-C15) + CoA  (cytoplasm)
   Genes: g.28083.CDS.498 and g.28083.CDS.1383

15. isoheptadecanoyl-1-acylglycerol-3-phosphate O-acyltransferase (ACOAAGPATI17), EC 2.3.1.51
   1-isoheptadecanoyl-sn-glycerol 3-phosphate (15-methyl-hexadecanoyl, iso-C17) + fa11coa, Iso-C17:0 CoA Isoheptadecanoyl-CoA -> CoA + 1,2-diisoheptadecanoyl-sn-glycerol 3-phosphate (15-methyl-hexadecanoyl, iso-C17)  (cytoplasm)

16. isoheptadecanoyl-phosphatidate cytidylyltransferase (DASYNI17), EC 2.7.7.41
   CTP + H+ + 1,2-diisoheptadecanoyl-sn-glycerol 3-phosphate (15-methyl-hexadecanoyl, iso-C17) -> CDP-1,2-diisoheptadecanoylglycerol (15-methyl-hexadecanoyl, iso-C17) + Diphosphate  (cytoplasm)
   Genes: g.28083.CDS.436

17. isoheptadecanoyl-CDPdiacylglycerolsn-glycerol-3-phosphate 3-phosphatidyltransferase (PGSAI17), EC 2.7.8.5
   CDP-1,2-diisoheptadecanoylglycerol (15-methyl-hexadecanoyl, iso-C17) + Glycerol 3-phosphate -> CMP + H+ + Phosphatidylglycerophosphate (15-methyl-hexadecanoyl, iso-C17)  (cytoplasm)
   Genes: g.28083.CDS.1638

18. isoheptadecanoyl-Phosphatidylglycerophosphate phosphohydrolase (PGPPI17), EC 3.1.3.27
   H2O + Phosphatidylglycerophosphate (15-methyl-hexadecanoyl, iso-C17) -> Phosphatidylglycerol (15-methyl-hexadecanoyl, iso-C17) + phosphate  (cytoplasm)
   Genes: g.28083.CDS.1229

19. isoheptadecanoyl-cardiolipin synthase (CLPNSI17), EC 2.7.8.-
   2 Phosphatidylglycerol (15-methyl-hexadecanoyl, iso-C17) <-> cardiolipin (15-methyl-hexadecanoyl, iso-C17) + Glycerol  (cytoplasm)
   Genes: g.28083.CDS.1223

20. myristoyl-cardiolipin synthase (CLPNS140), EC 2.7.8.-
   2 Phosphatidylglycerol (ditetradecanoyl, n-C14:0) <-> cardiolipin (tetratetradecanoyl, n-C14:0) + Glycerol  (cytoplasm)
   Genes: g.28083.CDS.1223

21. palmitoyl-cardiolipin synthase (CLPNS160), EC 2.7.8.-
   2 Phosphatidylglycerol (dihexadecanoyl, n-C16:0) <-> cardiolipin (tetrahexadecanoyl, n-C16:0) + Glycerol  (cytoplasm)
   Genes: g.28083.CDS.1223

22. stearoyl-cardiolipin synthase (CLPNS180), EC 2.7.8.-
   2 Phosphatidylglycerol (dioctadecanoyl, n-C18:0) <-> cardiolipin (tetraoctadecanoyl, n-C18:0) + Glycerol  (cytoplasm)
   Genes: g.28083.CDS.1223

23. anteisopentadecanoyl-cardiolipin synthase (CLPNSAI15), EC 2.7.8.-
   2 Phosphatidylglycerol (12-methyl-tetradecanoyl, anteiso-C15) <-> cardiolipin (12-methyl-tetradecanoyl, anteiso-C15) + Glycerol  (cytoplasm)
   Genes: g.28083.CDS.1223

24. anteisoheptadecanoyl-cardiolipin synthase (CLPNSAI17), EC 2.7.8.-
   2 Phosphatidylglycerol (14-methyl-hexadecanoyl, anteiso-C17) <-> cardiolipin (14-methyl-hexadecanoyl, anteiso-C17) + Glycerol  (cytoplasm)
   Genes: g.28083.CDS.1223

25. isotetradecanoyl-cardiolipin synthase (CLPNSI14), EC 2.7.8.-
   2 Phosphatidylglycerol (12-methyltridecanoyl, iso-C14) <-> cardiolipin (12-methyl-tridecanoyl, iso-C14) + Glycerol  (cytoplasm)
   Genes: g.28083.CDS.1223

26. isopentadecanoyl-cardiolipin synthase (CLPNSI15), EC 2.7.8.-
   2 Phosphatidylglycerol (13-methyltetradecanoyl, iso-C15) <-> cardiolipin (13-methyl-tetradecanoyl, iso-C15) + Glycerol  (cytoplasm)
   Genes: g.28083.CDS.1223

27. isohexadecanoyl-cardiolipin synthase (CLPNSI16), EC 2.7.8.-
   2 Phosphatidylglycerol (14-methylpentadecanoyl, iso-C16) <-> cardiolipin (14-methyl-pentadecanoyl, iso-C16) + Glycerol  (cytoplasm)
   Genes: g.28083.CDS.1223

28. isoheptadecanoyl-CDPdiacylglycerol-serine O-phosphatidyltransferase (PSSAI17), EC 2.7.8.8
   CDP-1,2-diisoheptadecanoylglycerol (15-methyl-hexadecanoyl, iso-C17) + L-serine -> CMP + H+ + Phosphatidylserine (15-methyl-hexadecanoyl, iso-C17)  (cytoplasm)

29. isoheptadecanoyl-phosphatidylserine decarboxylase (PSDI17), EC 4.1.1.65
   H+ + Phosphatidylserine (15-methyl-hexadecanoyl, iso-C17) -> CO2 + Phosphatidylethanolamine (15-methyl-hexadecanoyl, iso-C17)  (cytoplasm)

30. isoheptadecanoyl-phosphatidic acid phosphatase (PAI17P), EC 3.1.3.4
   H2O + 1,2-diisoheptadecanoyl-sn-glycerol 3-phosphate (15-methyl-hexadecanoyl, iso-C17) -> 1,2-Diisoheptadecanoyl-sn-glycerol + phosphate  (cytoplasm)

31. isoheptadecanoyl-Diacylglycerol kinase (IHDGK), EC 2.7.1.107
   1,2-Diisoheptadecanoyl-sn-glycerol + ATP -> ADP + H+ + 1,2-diisoheptadecanoyl-sn-glycerol 3-phosphate (15-methyl-hexadecanoyl, iso-C17)  (cytoplasm)
   Genes: g.28083.CDS.128

32. isoheptadecanoyl-glycerol-3-phosphate O-acyltransferase (G3PATI17), EC 2.3.1.15
   Glycerol 3-phosphate + fa11coa, Iso-C17:0 CoA Isoheptadecanoyl-CoA -> 1-isoheptadecanoyl-sn-glycerol 3-phosphate (15-methyl-hexadecanoyl, iso-C17) + CoA  (cytoplasm)
   Genes: g.28083.CDS.1383 and g.28083.CDS.498

33. isohexadecanoyl-glycerol-3-phosphate O-acyltransferase (G3PATI16), EC 2.3.1.15
   Glycerol 3-phosphate + H+ + fa6coa,Iso-C16:0 CoA Isohexadecanoyl-CoA -> 1-isohexadecanoyl-sn-glycerol 3-phosphate (14-methyl-pentadecanoyl, iso-C16) + CoA  (cytoplasm)
   Genes: g.28083.CDS.498 and g.28083.CDS.1383

34. anteisopentadecanoyl-glycerol-3-phosphate O-acyltransferase (G3PATAI15), EC 2.3.1.15
   fa4coa,Anteiso-C15:0 CoA Anteisopentadecanoyl-CoA + Glycerol 3-phosphate + H+ -> 1-anteisopentadecanoyl-sn-glycerol 3-phosphate (12-methyl-tetradecanoyl, anteiso-C15) + CoA  (cytoplasm)
   Genes: g.28083.CDS.498 and g.28083.CDS.1383

35. anteisoheptadecanoyl-1-acylglycerol-3-phosphate O-acyltransferase (ACOAAGPATAI17), EC 2.3.1.51
   1-anteisoheptadecanoyl-sn-glycerol 3-phosphate (14-methyl-hexadecanoyl, anteiso-C17) + fa12coa,Anteiso-C17:0 CoA Anteisoheptadecanoyl-CoA -> CoA + 1,2-dianteisoheptadecanoyl-sn-glycerol 3-phosphate (14-methyl-hexadecanoyl, anteiso-C17)  (cytoplasm)

36. anteisoheptadecanoyl-phosphatidate cytidylyltransferase (DASYNAI17), EC 2.7.7.41
   CTP + H+ + 1,2-dianteisoheptadecanoyl-sn-glycerol 3-phosphate (14-methyl-hexadecanoyl, anteiso-C17) -> CDP-1,2-dianteisoheptadecanoylglycerol (14-methyl-hexadecanoyl, anteiso-C17) + Diphosphate  (cytoplasm)
   Genes: g.28083.CDS.436

37. anteisoheptadecanoyl-CDPdiacylglycerolsn-glycerol-3-phosphate 3-phosphatidyltransferase (PGSAAI17), EC 2.7.8.5
   CDP-1,2-dianteisoheptadecanoylglycerol (14-methyl-hexadecanoyl, anteiso-C17) + Glycerol 3-phosphate -> CMP + H+ + Phosphatidylglycerophosphate (14-methyl-hexadecanoyl, anteiso-C17)  (cytoplasm)
   Genes: g.28083.CDS.1638

38. anteisoheptadecanoyl-Phosphatidylglycerophosphate phosphohydrolase (PGPPAI17), EC 3.1.3.27
   H2O + Phosphatidylglycerophosphate (14-methyl-hexadecanoyl, anteiso-C17) -> Phosphatidylglycerol (14-methyl-hexadecanoyl, anteiso-C17) + phosphate  (cytoplasm)
   Genes: g.28083.CDS.1229

39. anteisoheptadecanoyl-CDPdiacylglycerol-serine O-phosphatidyltransferase (PSSAAI17), EC 2.7.8.8
   CDP-1,2-dianteisoheptadecanoylglycerol (14-methyl-hexadecanoyl, anteiso-C17) + L-serine -> CMP + H+ + Phosphatidylserine (14-methyl-hexadecanoyl, anteiso-C17)  (cytoplasm)

40. anteisoheptadecanoyl-phosphatidylserine decarboxylase (PSDAI17), EC 4.1.1.65
   H+ + Phosphatidylserine (14-methyl-hexadecanoyl, anteiso-C17) -> CO2 + Phosphatidylethanolamine (14-methyl-hexadecanoyl, anteiso-C17)  (cytoplasm)

41. anteisoheptadecanoyl-phosphatidic acid phosphatase (PAAI17P), EC 3.1.3.4
   H2O + 1,2-dianteisoheptadecanoyl-sn-glycerol 3-phosphate (14-methyl-hexadecanoyl, anteiso-C17) -> 1,2-Dianteisoheptadecanoyl-sn-glycerol + phosphate  (cytoplasm)

42. anteisoheptadecanoyl-UDP-glucosyltransferase (monoglucosyl) (AIHDUDPMG)
   1,2-Dianteisoheptadecanoyl-sn-glycerol + UDPglucose <-> H+ + Monoglucosyl-1,2 dianteisoheptadecanoylglycerol + UDP  (cytoplasm)

43. anteisoheptadecanoyl-UDP-glucosyltransferase (diglucosyl) (AIHDUPDG)
   Monoglucosyl-1,2 dianteisoheptadecanoylglycerol + UDPglucose <-> Diglucosyl-1,2 dianteisoheptadecanoylglycerol + H+ + UDP  (cytoplasm)

44. anteisoheptadecanoyl-Diacylglycerol kinase (IAHDGK), EC 2.7.1.107
   1,2-Dianteisoheptadecanoyl-sn-glycerol + ATP -> ADP + H+ + 1,2-dianteisoheptadecanoyl-sn-glycerol 3-phosphate (14-methyl-hexadecanoyl, anteiso-C17)  (cytoplasm)
   Genes: g.28083.CDS.128

45. anteisoheptadecanoyl-glycerol-3-phosphate O-acyltransferase (G3PATAI17), EC 2.3.1.15
   fa12coa,Anteiso-C17:0 CoA Anteisoheptadecanoyl-CoA + Glycerol 3-phosphate -> 1-anteisoheptadecanoyl-sn-glycerol 3-phosphate (14-methyl-hexadecanoyl, anteiso-C17) + CoA  (cytoplasm)
   Genes: g.28083.CDS.498 and g.28083.CDS.1383

46. diacylglycerol kinase (n-C12:0) (DAGK120), EC 2.7.1.107
   1,2-Diacyl-sn-glycerol (didodecanoyl, n-C12:0) + ATP -> ADP + H+ + 1,2-didodecanoyl-sn-glycerol 3-phosphate  (cytoplasm)
   Genes: g.28083.CDS.128

47. CDP-diacylglycerol synthetase (n-C12:0) (DASYN120), EC 2.7.7.41
   CTP + H+ + 1,2-didodecanoyl-sn-glycerol 3-phosphate -> CDP-1,2-didodecanoylglycerol + Diphosphate  (cytoplasm)
   Genes: g.28083.CDS.436

48. Phosphatidylglycerol synthase (n-C12:0) (PGSA120), EC 2.7.8.5
   CDP-1,2-didodecanoylglycerol + Glycerol 3-phosphate -> CMP + H+ + Phosphatidylglycerophosphate (didodecanoyl, n-C12:0)  (cytoplasm)
   Genes: g.28083.CDS.1638

49. phosphatidylglycerol phosphate phosphatase (n-C14:0) (PGPP120), EC 3.1.3.27
   H2O + Phosphatidylglycerophosphate (didodecanoyl, n-C12:0) -> Phosphatidylglycerol (didodecanoyl, n-C12:0) + phosphate  (cytoplasm)
   Genes: g.28083.CDS.1229

50. diacylglycerol kinase (n-C14:0) (DAGK140), EC 2.7.1.107
   1,2-Diacyl-sn-glycerol (ditetradecanoyl, n-C14:0) + ATP -> ADP + H+ + 1,2-ditetradecanoyl-sn-glycerol 3-phosphate  (cytoplasm)
   Genes: g.28083.CDS.128

51. CDP-diacylglycerol synthetase (n-C14:0) (DASYN140), EC 2.7.7.41
   CTP + H+ + 1,2-ditetradecanoyl-sn-glycerol 3-phosphate -> CDP-1,2-ditetradecanoylglycerol + Diphosphate  (cytoplasm)
   Genes: g.28083.CDS.436

52. Phosphatidylglycerol synthase (n-C14:0) (PGSA140), EC 2.7.8.5
   CDP-1,2-ditetradecanoylglycerol + Glycerol 3-phosphate -> CMP + H+ + Phosphatidylglycerophosphate (ditetradecanoyl, n-C14:0)  (cytoplasm)
   Genes: g.28083.CDS.1638

53. phosphatidylglycerol phosphate phosphatase (n-C14:0) (PGPP140), EC 3.1.3.27
   H2O + Phosphatidylglycerophosphate (ditetradecanoyl, n-C14:0) -> Phosphatidylglycerol (ditetradecanoyl, n-C14:0) + phosphate  (cytoplasm)
   Genes: g.28083.CDS.1229

54. diacylglycerol kinase (n-C14:1) (DAGK141), EC 2.7.1.107
   1,2-Diacyl-sn-glycerol (ditetradec-7-enoyl, n-C14:1) + ATP -> ADP + H+ + 1,2-ditetradec-7-enoyl-sn-glycerol 3-phosphate  (cytoplasm)
   Genes: g.28083.CDS.128

55. CDP-diacylglycerol synthetase (n-C14:1) (DASYN141), EC 2.7.7.41
   CTP + H+ + 1,2-ditetradec-7-enoyl-sn-glycerol 3-phosphate -> CDP-1,2-ditetradec-7-enoylglycerol + Diphosphate  (cytoplasm)
   Genes: g.28083.CDS.436

56. Phosphatidylglycerol synthase (n-C14:1) (PGSA141), EC 2.7.8.5
   CDP-1,2-ditetradec-7-enoylglycerol + Glycerol 3-phosphate -> CMP + H+ + Phosphatidylglycerophosphate (ditetradec-7-enoyl, n-C14:1)  (cytoplasm)
   Genes: g.28083.CDS.1638

57. phosphatidylglycerol phosphate phosphatase (n-C14:1) (PGPP141), EC 3.1.3.27
   H2O + Phosphatidylglycerophosphate (ditetradec-7-enoyl, n-C14:1) -> Phosphatidylglycerol (ditetradec-7-enoyl, n-C14:1) + phosphate  (cytoplasm)
   Genes: g.28083.CDS.1229

58. diacylglycerol kinase (n-C16:0) (DAGK160), EC 2.7.1.107
   1,2-Diacyl-sn-glycerol (dihexadecanoyl, n-C16:0) + ATP -> ADP + H+ + 1,2-dihexadecanoyl-sn-glycerol 3-phosphate  (cytoplasm)
   Genes: g.28083.CDS.128

59. CDP-diacylglycerol synthetase (n-C16:0) (DASYN160), EC 2.7.7.41
   CTP + H+ + 1,2-dihexadecanoyl-sn-glycerol 3-phosphate -> CDP-1,2-dihexadecanoylglycerol + Diphosphate  (cytoplasm)
   Genes: g.28083.CDS.436

60. Phosphatidylglycerol synthase (n-C16:0) (PGSA160), EC 2.7.8.5
   CDP-1,2-dihexadecanoylglycerol + Glycerol 3-phosphate -> CMP + H+ + Phosphatidylglycerophosphate (dihexadecanoyl, n-C16:0)  (cytoplasm)
   Genes: g.28083.CDS.1638

61. phosphatidylglycerol phosphate phosphatase (n-C16:0) (PGPP160), EC 3.1.3.27
   H2O + Phosphatidylglycerophosphate (dihexadecanoyl, n-C16:0) -> Phosphatidylglycerol (dihexadecanoyl, n-C16:0) + phosphate  (cytoplasm)
   Genes: g.28083.CDS.1229

62. diacylglycerol kinase (n-C16:1) (DAGK161), EC 2.7.1.107
   1,2-Diacyl-sn-glycerol (dihexadec-9-enoyl, n-C16:1) + ATP -> ADP + H+ + 1,2-dihexadec-9-enoyl-sn-glycerol 3-phosphate  (cytoplasm)
   Genes: g.28083.CDS.128

63. CDP-diacylglycerol synthetase (n-C16:1) (DASYN161), EC 2.7.7.41
   CTP + H+ + 1,2-dihexadec-9-enoyl-sn-glycerol 3-phosphate -> CDP-1,2-dihexadec-9-enoylglycerol + Diphosphate  (cytoplasm)
   Genes: g.28083.CDS.436

64. Phosphatidylglycerol synthase (n-C16:1) (PGSA161), EC 2.7.8.5
   CDP-1,2-dihexadec-9-enoylglycerol + Glycerol 3-phosphate -> CMP + H+ + Phosphatidylglycerophosphate (dihexadec-9-enoyl, n-C16:1)  (cytoplasm)
   Genes: g.28083.CDS.1638

65. phosphatidylglycerol phosphate phosphatase (n-C16:1) (PGPP161), EC 3.1.3.27
   H2O + Phosphatidylglycerophosphate (dihexadec-9-enoyl, n-C16:1) -> Phosphatidylglycerol (dihexadec-9-enoyl, n-C16:1) + phosphate  (cytoplasm)
   Genes: g.28083.CDS.1229

66. diacylglycerol kinase (n-C18:1) (DAGK181), EC 2.7.1.107
   1,2-Diacyl-sn-glycerol (dioctadec-11-enoyl, n-C18:1) + ATP -> ADP + H+ + 1,2-dioctadec-11-enoyl-sn-glycerol 3-phosphate  (cytoplasm)
   Genes: g.28083.CDS.128

67. CDP-diacylglycerol synthetase (n-C18:1) (DASYN181), EC 2.7.7.41
   CTP + H+ + 1,2-dioctadec-11-enoyl-sn-glycerol 3-phosphate -> CDP-1,2-dioctadec-11-enoylglycerol + Diphosphate  (cytoplasm)
   Genes: g.28083.CDS.436

68. Phosphatidylglycerol synthase (n-C18:1) (PGSA181), EC 2.7.8.5
   CDP-1,2-dioctadec-11-enoylglycerol + Glycerol 3-phosphate -> CMP + H+ + Phosphatidylglycerophosphate (dioctadec-11-enoyl, n-C18:1)  (cytoplasm)
   Genes: g.28083.CDS.1638

69. phosphatidylglycerol phosphate phosphatase (n-C18:1) (PGPP181), EC 3.1.3.27
   H2O + Phosphatidylglycerophosphate (dioctadec-11-enoyl, n-C18:1) -> Phosphatidylglycerol (dioctadec-11-enoyl, n-C18:1) + phosphate  (cytoplasm)
   Genes: g.28083.CDS.1229

70. Glycerophosphodiester Phosphodiesterase (Glycerophosphocholine) (GPDDA1), EC 3.1.4.2, 3.1.4.46
   sn-Glycero-3-phosphocholine + H2O -> Choline + Glycerol 3-phosphate + H+  (cytoplasm)
   Genes: g.28083.CDS.1656 or g.28083.CDS.134

71. Choline Kinase (CHOLK), EC 2.7.1.32
   ATP + Choline -> ADP + choline phosphate(1-) + H+  (cytoplasm)
   Genes: g.28083.CDS.867

72. glycerol-3-phosphate acyltransferase (C12:0) (G3PAT120), EC 2.3.1.15
   Dodecanoyl-ACP (n-C12:0ACP) + Glycerol 3-phosphate -> 1-acyl-sn-glycerol 3-phosphate(2-) + acyl carrier protein  (cytoplasm)
   Genes: g.28083.CDS.1383 and g.28083.CDS.498

73. glycerol-3-phosphate acyltransferase (C14:0) (G3PAT140), EC 2.3.1.15
   Glycerol 3-phosphate + Myristoyl-ACP (n-C14:0ACP) -> 1-tetradecanoyl-sn-glycerol 3-phosphate + acyl carrier protein  (cytoplasm)
   Genes: g.28083.CDS.498 and g.28083.CDS.1383

74. glycerol-3-phosphate acyltransferase (C14:1) (G3PAT141), EC 2.3.1.15
   Glycerol 3-phosphate + cis-tetradec-7-enoyl-[acyl-carrier protein] (n-C14:1) -> 1-tetradec-7-enoyl-sn-glycerol 3-phosphate + acyl carrier protein  (cytoplasm)
   Genes: g.28083.CDS.498 and g.28083.CDS.1383

75. glycerol-3-phosphate acyltransferase (C16:0) (G3PAT160), EC 2.3.1.15
   Glycerol 3-phosphate + Palmitoyl-ACP (n-C16:0ACP) -> 1-hexadecanoyl-sn-glycerol 3-phosphate + acyl carrier protein  (cytoplasm)
   Genes: g.28083.CDS.498 and g.28083.CDS.1383

76. glycerol-3-phosphate acyltransferase (C16:1) (G3PAT161), EC 2.3.1.15
   Glycerol 3-phosphate + cis-hexadec-9-enoyl-[acyl-carrier protein] (n-C16:1) -> 1-hexadec-9-enoyl-sn-glycerol 3-phosphate + acyl carrier protein  (cytoplasm)
   Genes: g.28083.CDS.1383 and g.28083.CDS.498

77. glycerol-3-phosphate acyltransferase (C18:0) (G3PAT180), EC 2.3.1.15
   Glycerol 3-phosphate + Octadecanoyl-ACP (n-C18:0ACP) -> 1-octadecanoyl-sn-glycerol 3-phosphate + acyl carrier protein  (cytoplasm)
   Genes: g.28083.CDS.1383 and g.28083.CDS.498

78. 1-octadecanoyl-sn-glycerol 3-phosphate O-acyltransferase (n-C18:0) (AGPAT180), EC 2.3.1.51
   1-octadecanoyl-sn-glycerol 3-phosphate + Octadecanoyl-ACP (n-C18:0ACP) -> acyl carrier protein + 1,2-dioctadecanoyl-sn-glycerol 3-phosphate  (cytoplasm)

79. CDP-diacylglycerol synthetase (n-C18:0) (DASYN180), EC 2.7.7.41
   CTP + H+ + 1,2-dioctadecanoyl-sn-glycerol 3-phosphate -> CDP-1,2-dioctadecanoylglycerol + Diphosphate  (cytoplasm)
   Genes: g.28083.CDS.436

80. Phosphatidylglycerol synthase (n-C18:0) (PGSA180), EC 2.7.8.5
   CDP-1,2-dioctadecanoylglycerol + Glycerol 3-phosphate -> CMP + H+ + Phosphatidylglycerophosphate (dioctadecanoyl, n-C18:0)  (cytoplasm)
   Genes: g.28083.CDS.1638

81. phosphatidylglycerol phosphate phosphatase (n-C18:0) (PGPP180), EC 3.1.3.27
   H2O + Phosphatidylglycerophosphate (dioctadecanoyl, n-C18:0) -> Phosphatidylglycerol (dioctadecanoyl, n-C18:0) + phosphate  (cytoplasm)
   Genes: g.28083.CDS.1229

82. Phosphatidylserine syntase (n-C18:0) (PSSA180), EC 2.7.8.8
   CDP-1,2-dioctadecanoylglycerol + L-serine -> CMP + H+ + phosphatidylserine (dioctadecanoyl, n-C18:0)  (cytoplasm)

83. Phosphatidylserine decarboxylase (n-C18:0) (PSD180), EC 4.1.1.65
   H+ + phosphatidylserine (dioctadecanoyl, n-C18:0) -> CO2 + phosphatidylethanolamine (dioctadecanoyl, n-C18:0)  (cytoplasm)

84. Phosphatidate phosphatase (n-C18:0) (PAPA180), EC 3.1.3.4
   H2O + 1,2-dioctadecanoyl-sn-glycerol 3-phosphate -> 1,2-Diacyl-sn-glycerol (dioctadecanoyl, n-C18:0) + phosphate  (cytoplasm)

85. diacylglycerol kinase (n-C18:0) (DAGK180), EC 2.7.1.107
   1,2-Diacyl-sn-glycerol (dioctadecanoyl, n-C18:0) + ATP -> ADP + H+ + 1,2-dioctadecanoyl-sn-glycerol 3-phosphate  (cytoplasm)
   Genes: g.28083.CDS.128

86. glycerol-3-phosphate acyltransferase (C18:1) (G3PAT181), EC 2.3.1.15
   Glycerol 3-phosphate + cis-octadec-11-enoyl-[acyl-carrier protein] (n-C18:1) -> 1-octadec-11-enoyl-sn-glycerol 3-phosphate + acyl carrier protein  (cytoplasm)
   Genes: g.28083.CDS.498 and g.28083.CDS.1383

87. glycerol-3-phosphate cytidylyltransferase (G3PCT), EC 2.7.7.39
   CTP + Glycerol 3-phosphate + H+ -> CDPglycerol + Diphosphate  (cytoplasm)

88. Glycerol-3-Phosphate Dehydrogenase (NAD) (G3PD1), EC 1.1.1.94
   Glycerol 3-phosphate + NAD+ <-> Dihydroxyacetone phosphate + H+ + NADH  (cytoplasm)
   Genes: g.28083.CDS.1458 or g.28083.CDS.1458

89. glycerol-3-phosphate dehydrogenase (NADP) (G3PD2), EC 1.1.1.94
   Glycerol 3-phosphate + NADP+ -> Dihydroxyacetone phosphate + H+ + NADPH  (cytoplasm)
   Genes: g.28083.CDS.1458 or g.28083.CDS.1458

90. anteisopentadecanoyl-CDPdiacylglycerolsn-glycerol-3-phosphate 3-phosphatidyltransferase (PGSAAI15), EC 2.7.8.5
   CDP-1,2-dianteisopentadecanoylglycerol (12-methyl-tetradecanoyl, anteiso-C15) + Glycerol 3-phosphate -> CMP + H+ + Phosphatidylglycerophosphate (12-methyl-tetradecanoyl, anteiso-C15)  (cytoplasm)
   Genes: g.28083.CDS.1638

91. anteisopentadecanoyl-Phosphatidylglycerophosphate phosphohydrolase (PGPPAI15), EC 3.1.3.27
   H2O + Phosphatidylglycerophosphate (12-methyl-tetradecanoyl, anteiso-C15) -> Phosphatidylglycerol (12-methyl-tetradecanoyl, anteiso-C15) + phosphate  (cytoplasm)
   Genes: g.28083.CDS.1229

92. isotetradecanoyl-CDPdiacylglycerolsn-glycerol-3-phosphate 3-phosphatidyltransferase (PGSAI14), EC 2.7.8.5
   CDP-1,2-diisotetradecanoylglycerol (12-methyl-tridecanoyl, iso-C14) + Glycerol 3-phosphate -> CMP + H+ + Phosphatidylglycerophosphate (12-methyltridecanoyl, iso-C14)  (cytoplasm)
   Genes: g.28083.CDS.1638

93. isotetradecanoyl-Phosphatidylglycerophosphate phosphohydrolase (PGPPI14), EC 3.1.3.27
   H2O + Phosphatidylglycerophosphate (12-methyltridecanoyl, iso-C14) -> Phosphatidylglycerol (12-methyltridecanoyl, iso-C14) + phosphate  (cytoplasm)
   Genes: g.28083.CDS.1229

94. isopentadecanoyl-CDPdiacylglycerolsn-glycerol-3-phosphate 3-phosphatidyltransferase (PGSAI15), EC 2.7.8.5
   CDP-1,2-diisopentadecanoylglycerol (13-methyl-tetradecanoyl, iso-C15) + Glycerol 3-phosphate -> CMP + H+ + Phosphatidylglycerophosphate (13-methyltetradecanoyl, iso-C15)  (cytoplasm)
   Genes: g.28083.CDS.1638

95. isopentadecanoyl-Phosphatidylglycerophosphate phosphohydrolase (PGPPI15), EC 3.1.3.27
   H2O + Phosphatidylglycerophosphate (13-methyltetradecanoyl, iso-C15) -> Phosphatidylglycerol (13-methyltetradecanoyl, iso-C15) + phosphate  (cytoplasm)
   Genes: g.28083.CDS.1229

96. isohexadecanoyl-CDPdiacylglycerolsn-glycerol-3-phosphate 3-phosphatidyltransferase (PGSAI16), EC 2.7.8.5
   CDP-1,2-diisohexadecanoylglycerol (14-methyl-pentadecanoyl, iso-C16) + Glycerol 3-phosphate -> CMP + H+ + Phosphatidylglycerophosphate (14-methylpentadecanoyl, iso-C16)  (cytoplasm)
   Genes: g.28083.CDS.1638

97. isohexadecanoyl-Phosphatidylglycerophosphate phosphohydrolase (PGPPI16), EC 3.1.3.27
   H2O + Phosphatidylglycerophosphate (14-methylpentadecanoyl, iso-C16) -> Phosphatidylglycerol (14-methylpentadecanoyl, iso-C16) + phosphate  (cytoplasm)
   Genes: g.28083.CDS.1229

98. Glycerophosphodiester phosphodiesterase (Glycerophosphoethanolamine) (GPDDA2), EC 3.1.4.46
   sn-Glycero-3-phosphoethanolamine + H2O -> Ethanolamine + Glycerol 3-phosphate + H+  (cytoplasm)
   Genes: g.28083.CDS.134 or g.28083.CDS.1656

99. Glycerophosphodiester phosphodiesterase (Glycerophosphoglycerol) (GPDDA4), EC 3.1.4.46
   Glycerophosphoglycerol + H2O -> Glycerol 3-phosphate + Glycerol + H+  (cytoplasm)
   Genes: g.28083.CDS.1656 or g.28083.CDS.134

100. anteisopentadecanoyl-Diacylglycerol kinase (IAPDGK), EC 2.7.1.107
   1,2-Dianteisopentadecanoyl-sn-glycerol + ATP -> ADP + H+ + 1,2-dianteisopentadecanoyl-sn-glycerol 3-phosphate (12-methyl-tetradecanoyl, anteiso-C15)  (cytoplasm)
   Genes: g.28083.CDS.128

101. anteisopentadecanoyl-phosphatidate cytidylyltransferase (DASYNAI15), EC 2.7.7.41
   CTP + H+ + 1,2-dianteisopentadecanoyl-sn-glycerol 3-phosphate (12-methyl-tetradecanoyl, anteiso-C15) -> CDP-1,2-dianteisopentadecanoylglycerol (12-methyl-tetradecanoyl, anteiso-C15) + Diphosphate  (cytoplasm)
   Genes: g.28083.CDS.436

102. isohexadecanoyl-Diacylglycerol kinase (IHXDGK), EC 2.7.1.107
   1,2-Diisohexadecanoyl-sn-glycerol + ATP -> ADP + H+ + 1,2-diisohexadecanoyl-sn-glycerol 3-phosphate (14-methyl-pentadecanoyl, iso-C16)  (cytoplasm)
   Genes: g.28083.CDS.128

103. isohexadecanoyl-phosphatidate cytidylyltransferase (DASYNI16), EC 2.7.7.41
   CTP + H+ + 1,2-diisohexadecanoyl-sn-glycerol 3-phosphate (14-methyl-pentadecanoyl, iso-C16) -> CDP-1,2-diisohexadecanoylglycerol (14-methyl-pentadecanoyl, iso-C16) + Diphosphate  (cytoplasm)
   Genes: g.28083.CDS.436

104. isopentadecanoyl-Diacylglycerol kinase (IPDGK), EC 2.7.1.107
   1,2-Diisopentadecanoyl-sn-glycerol + ATP -> ADP + H+ + 1,2-diisopentadecanoyl-sn-glycerol 3-phosphate (13-methyl-tetradecanoyl, iso-C15)  (cytoplasm)
   Genes: g.28083.CDS.128

105. isopentadecanoyl-phosphatidate cytidylyltransferase (DASYNI15), EC 2.7.7.41
   CTP + H+ + 1,2-diisopentadecanoyl-sn-glycerol 3-phosphate (13-methyl-tetradecanoyl, iso-C15) -> CDP-1,2-diisopentadecanoylglycerol (13-methyl-tetradecanoyl, iso-C15) + Diphosphate  (cytoplasm)
   Genes: g.28083.CDS.436

106. isotetradecanoyl-Diacylglycerol kinase (ITDGK), EC 2.7.1.107
   1,2-Diisotetradecanoyl-sn-glycerol + ATP -> ADP + H+ + 1,2-diisotetradecanoyl-sn-glycerol 3-phosphate (12-methyl-tridecanoyl, iso-C14)  (cytoplasm)
   Genes: g.28083.CDS.128

107. isotetradecanoyl-phosphatidate cytidylyltransferase (DASYNI14), EC 2.7.7.41
   CTP + H+ + 1,2-diisotetradecanoyl-sn-glycerol 3-phosphate (12-methyl-tridecanoyl, iso-C14) -> CDP-1,2-diisotetradecanoylglycerol (12-methyl-tridecanoyl, iso-C14) + Diphosphate  (cytoplasm)
   Genes: g.28083.CDS.436

108. Phosphoethanolamine Cytidyltransferase (PETHCT), EC 2.7.7.14
   CTP + O-phosphonatoethanaminium(1-) + H+ -> CDP-ethanolamine(1-) + Diphosphate  (cytoplasm)
   Genes: g.28083.CDS.1617

Genes: g.28083.CDS.1397, g.28083.CDS.867, g.28083.CDS.1223, g.28083.CDS.128, g.28083.CDS.436, g.28083.CDS.1383, g.28083.CDS.498, g.28083.CDS.1458, g.28083.CDS.1656, g.28083.CDS.134, g.28083.CDS.1617, g.28083.CDS.1229, g.28083.CDS.1638